Other glycan degradation - Aeromonas media
KEGG pathway amed00511
Organism: Aeromonas media (Prokaryotes > Bacteria > other Gammaproteobacteria > Aeromonas)
Genes are placed on KEGG's reference pathway by orthology. The organism may not use every step.
Only part of this genome's gene assignments is listed here.
Class: Metabolism > Glycan biosynthesis and metabolism

## Genes
  B224_5095: beta-galactosidase [K01190; EC 3.2.1.23]
  B224_5413: evolved beta-galactosidase subunit alpha [K12111; EC 3.2.1.23]
  B224_5414: evolved beta-galactosidase subunit beta [K12112]
  B224_1113: N-acetyl-beta-hexosaminidase [K12373; EC 3.2.1.52]
  B224_3655: chitobiase [K12373; EC 3.2.1.52]
